# 676700762 targets

Organism: Sisymbrium irio
Source: PlantRegMap
Method: promoter scan with the factor's binding motif, no further support

Genes with the motif in their promoter (1311):
676695156, 676695210, 676695212, 676695262, 676695380, 676695402, 676695416, 676695488, 676695538, 676695578, 676695654, 676695664, 676695666, 676695692, 676695728, 676695754, 676695794, 676695798, 676695850, 676695886, 676695960, 676695966, 676695968, 676696034, 676696046,
676696052, 676696124, 676696144, 676696292, 676696302, 676696312, 676696338, 676696448, 676696520, 676696570, 676696632, 676696680, 676696690, 676696746, 676696862, 676696904, 676696918, 676696928, 676696972, 676697020, 676697068, 676697124, 676697284, 676697478, 676697534,
676697536, 676697540, 676697622, 676697834, 676697934, 676697946, 676697994, 676698234, 676698258, 676698476, 676698766, 676698792, 676698902, 676699060, 676699120, 676699224, 676699276, 676699300, 676699304, 676699374, 676699430, 676699652, 676699660, 676699796, 676699820,
676699836, 676699934, 676699978, 676700034, 676700180, 676700202, 676700294, 676700360, 676700370, 676700466, 676700470, 676700478, 676700522, 676700594, 676700890, 676700932, 676701130, 676701144, 676701150, 676701198, 676701494, 676701752, 676701766, 676701832, 676701920,
676702244, 676702252, 676702320, 676702390, 676702440, 676702456, 676702556, 676702694, 676702720, 676702814, 676703040, 676703044, 676703144, 676703210, 676703212, 676703252, 676703344, 676703416, 676703490, 676703710, 676703740, 676703808, 676703822, 676703930, 676703972,
676704004, 676704040, 676704124, 676704342, 676704384, 676704404, 676704516, 676704540, 676704602, 676704718, 676704836, 676704846, 676704850, 676704908, 676705060, 676705104, 676705112, 676705202, 676705422, 676705572, 676705628, 676705666, 676705760, 676705814, 676705816,
676705890, 676705898, 676705916, 676705928, 676705964, 676706026, 676706036, 676706070, 676706148, 676706226, 676706244, 676706258, 676706318, 676706332, 676706336, 676706368, 676706370, 676706392, 676706398, 676706450, 676706456, 676706480, 676706564, 676706568, 676706580,
676706726, 676706770, 676706890, 676706908, 676706926, 676706928, 676706984, 676707040, 676707074, 676707126, 676707154, 676707262, 676707340, 676707342, 676707352, 676707356, 676707362, 676707392, 676707398, 676707404, 676707452, 676707498, 676707502, 676707508, 676707536,
676707580, 676707630, 676707674, 676707700, 676707710, 676707822, 676707824, 676707884, 676707946, 676707966, 676708006, 676708008, 676708076, 676708152, 676708172, 676708188, 676708190, 676708380, 676708384, 676708688, 676708710, 676709096, 676709216, 676709236, 676709270,
676709322, 676709324, 676709482, 676709512, 676709514, 676709560, 676709576, 676709852, 676709900, 676710038, 676710124, 676710126, 676710154, 676710158, 676710170, 676710228, 676710258, 676710264, 676710312, 676710832, 676710834, 676710836, 676710882, 676711110, 676711332,
676711344, 676711360, 676711452, 676711480, 676711560, 676711566, 676711570, 676711640, 676711682, 676711744, 676711870, 676711988, 676712018, 676712056, 676712254, 676712296, 676712320, 676712428, 676712432, 676712524, 676712526, 676712598, 676712612, 676712650, 676713010,
676713090, 676713226, 676713336, 676713490, 676713540, 676713542, 676713730, 676713926, 676713948, 676714006, 676714012, 676714178, 676714222, 676714484, 676714742, 676714758, 676714772, 676714806, 676714808, 676714876, 676714952, 676714992, 676715000, 676715088, 676715110,
676715230, 676715236, 676715240, 676715486, 676715494, 676715556, 676715606, 676715608, 676715752, 676715968, 676716050, 676716102, 676716148, 676716248, 676716442, 676716480, 676716578, 676716638, 676716780, 676716832, 676716954, 676717102, 676717474, 676717502, 676717534,
676717570, 676717626, 676717658, 676717804, 676717840, 676717910, 676718052, 676718242, 676718294, 676718372, 676718382, 676718436, 676718570, 676718592, 676718870, 676718912, 676718950, 676718988, 676719224, 676719368, 676719482, 676719506, 676719508, 676719544, 676719638,
676719730, 676719740, 676719772, 676719914, 676719916, 676719980, 676720130, 676720168, 676720238, 676720308, 676720404, 676720480, 676720506, 676720726, 676720894, 676721202, 676721430, 676721446, 676721448, 676721492, 676721502, 676721514, 676721520, 676721524, 676721530,
676721562, 676721570, 676721576, 676721634, 676721968, 676721982, 676722020, 676722060, 676722072, 676722124, 676722702, 676722712, 676722780, 676722840, 676722842, 676722906, 676722946, 676722972, 676722984, 676723000, 676723002, 676723122, 676723422, 676723590, 676723592,
676723732, 676723924, 676723936, 676724006, 676724028, 676724044, 676724064, 676724178, 676724250, 676724252, 676724298, 676724406, 676724424, 676724436, 676724522, 676724534, 676724612, 676724726, 676724830, 676724996, 676725104, 676725342, 676725526, 676725578, 676725580,
676725650, 676725766, 676725816, 676725910, 676725938, 676725960, 676725966, 676726078, 676726248, 676726354, 676726370, 676726442, 676726650, 676726664, 676726704, 676726772, 676726844, 676726892, 676726970, 676727070, 676727170, 676727216, 676727218, 676727260, 676727336,
676727420, 676727466, 676727512, 676727540, 676727550, 676727606, 676727676, 676727828, 676727926, 676727954, 676727956, 676728082, 676728164, 676728218, 676728220, 676728306, 676728396, 676728402, 676728478, 676728500, 676728542, 676728850, 676728916, 676729164, 676729218,
676729334, 676729360, 676729550, 676729720, 676729956, 676729998, 676730006, 676730048, 676730174, 676730254, 676730342, 676730374, 676730448, 676730582, 676730774, 676731012, 676731038, 676731040, 676731284, 676731474, 676731578, 676731674, 676731880, 676731882, 676731896,
676731900, 676731902, 676731958, 676731992, 676731996, 676732168, 676732392, 676732492, 676732496, 676732588, 676732600, 676732664, 676732808, 676732812, 676732906, 676733016, 676733062, 676733184, 676733262, 676733300, 676733358, 676733438, 676733790, 676733834, 676733836,
676733914, 676734018, 676734090, 676734138, 676734140, 676734248, 676734284, 676734450, 676734452, 676734624, 676734662, 676734998, 676735024, 676735050, 676735080, 676735194, 676735336, 676735346, 676735380, 676735422, 676735424, 676735602, 676735640, 676735912, 676735916,
676735918, 676736002, 676736044, 676736060, 676736102, 676736414, 676736506, 676736656, 676736874, 676736890, 676736892, 676736990, 676737050, 676737100, 676737114, 676737208, 676737308, 676737310, 676737352, 676737402, 676737438, 676737454, 676737504, 676737574, 676737842,
676737934, 676738020, 676738134, 676738418, 676738512, 676738628, 676738638, 676738650, 676738834, 676738850, 676738890, 676738922, 676739042, 676739190, 676739342, 676739346, 676739440, 676739472, 676739508, 676739532, 676739608, 676739772, 676739884, 676739930, 676740024,
676740032, 676740066, 676740082, 676740182, 676740226, 676740304, 676740624, 676740678, 676740784, 676740840, 676740890, 676740892, 676740906, 676741134, 676741256, 676741358, 676741374, 676741550, 676741600, 676741722, 676741892, 676741964, 676742290, 676742400, 676742464,
676742486, 676742514, 676742520, 676742526, 676742528, 676742576, 676742608, 676742658, 676742668, 676742816, 676742942, 676743050, 676743144, 676743262, 676743332, 676743344, 676743488, 676743524, 676743706, 676743752, 676743828, 676743852, 676743890, 676743980, 676743992,
676744264, 676744268, 676744378, 676744516, 676744904, 676744906, 676744968, 676744994, 676745002, 676745224, 676745244, 676745272, 676745514, 676745546, 676745612, 676745702, 676745708, 676746032, 676746170, 676746224, 676746652, 676746654, 676746688, 676746740, 676746908,
676747060, 676747062, 676747066, 676747132, 676747162, 676747240, 676747282, 676747304, 676747492, 676747494, 676747636, 676747638, 676747740, 676747808, 676747924, 676747988, 676748182, 676748258, 676748282, 676748504, 676748506, 676748524, 676748566, 676748658, 676748798,
676748986, 676749066, 676749068, 676749280, 676749296, 676749302, 676749340, 676749388, 676749416, 676749448, 676749450, 676749480, 676749530, 676749572, 676749630, 676749658, 676749686, 676749688, 676749856, 676749900, 676749952, 676749958, 676750070, 676750130, 676750348,
676750366, 676750434, 676750460, 676750588, 676750730, 676750828, 676750874, 676750876, 676750896, 676750916, 676750996, 676751142, 676751144, 676751180, 676751416, 676751446, 676751484, 676751698, 676751792, 676751928, 676751978, 676752168, 676752176, 676752248, 676752372,
676752384, 676752462, 676752484, 676752970, 676753040, 676753072, 676753132, 676753254, 676753288, 676753330, 676753456, 676753458, 676753606, 676753844, 676753890, 676753942, 676754152, 676754328, 676754462, 676754538, 676754584, 676754636, 676754700, 676754726, 676754762,
676754766, 676754788, 676754852, 676755004, 676755036, 676755278, 676755320, 676755652, 676755654, 676755842, 676755858, 676755896, 676756092, 676756194, 676756426, 676756430, 676756460, 676756484, 676756590, 676756668, 676756754, 676756786, 676756902, 676756928, 676756930,
676757054, 676757138, 676757192, 676757206, 676757234, 676757324, 676757348, 676757454, 676757488, 676757492, 676757566, 676757620, 676757632, 676757642, 676757652, 676757676, 676757770, 676757794, 676757886, 676757936, 676758040, 676758086, 676758194, 676758228, 676758254,
676758334, 676758482, 676758612, 676758736, 676758790, 676758924, 676759062, 676759132, 676759254, 676759262, 676759462, 676759630, 676759682, 676760058, 676760180, 676760230, 676760290, 676760398, 676760444, 676760476, 676760508, 676760550, 676760552, 676760564, 676760604,
676760620, 676760682, 676760710, 676760794, 676760842, 676760850, 676760898, 676760948, 676761066, 676761140, 676761376, 676761384, 676761494, 676761650, 676761926, 676761948, 676762042, 676762146, 676762150, 676762162, 676762364, 676762366, 676762428, 676762514, 676762696,
676762790, 676762796, 676762870, 676763200, 676763290, 676763320, 676763374, 676763526, 676763658, 676763698, 676763832, 676763834, 676764088, 676764114, 676764154, 676764198, 676764200, 676764474, 676764476, 676764586, 676764672, 676764958, 676764960, 676765082, 676765270,
676765290, 676765306, 676765378, 676765396, 676765568, 676765588, 676765610, 676765662, 676765854, 676765858, 676765888, 676765958, 676766072, 676766160, 676766174, 676766176, 676766226, 676766228, 676766496, 676766520, 676766522, 676766586, 676766600, 676766622, 676766650,
676766750, 676766772, 676766952, 676767046, 676767070, 676767106, 676767154, 676767160, 676767268, 676767380, 676767496, 676767498, 676767624, 676767632, 676767704, 676767772, 676767792, 676767896, 676767948, 676768006, 676768078, 676768154, 676768156, 676768258, 676768290,
676768486, 676768532, 676768622, 676768682, 676768732, 676768772, 676768850, 676768916, 676769184, 676769226, 676769396, 676769466, 676769472, 676769606, 676769608, 676769642, 676769676, 676769948, 676769970, 676770016, 676770102, 676770236, 676770274, 676770288, 676770404,
676770412, 676770466, 676770522, 676770668, 676770686, 676770802, 676770838, 676770874, 676770918, 676771018, 676771034, 676771056, 676771074, 676771096, 676771138, 676771166, 676771514, 676771536, 676771588, 676771702, 676771740, 676771768, 676771838, 676771850, 676771960,
676772014, 676772132, 676772134, 676772136, 676772158, 676772176, 676772184, 676772266, 676772288, 676772336, 676772366, 676772416, 676772488, 676772500, 676772562, 676772582, 676772640, 676772738, 676772810, 676772830, 676772874, 676772964, 676773084, 676773086, 676773150,
676773224, 676773338, 676773508, 676773544, 676773618, 676773632, 676773730, 676773734, 676773802, 676773824, 676774022, 676774060, 676774108, 676774178, 676774208, 676774478, 676774500, 676774506, 676774520, 676774574, 676774672, 676774752, 676774864, 676774932, 676774958,
676775214, 676775504, 676775688, 676775790, 676776066, 676776110, 676776198, 676776286, 676776294, 676776384, 676776388, 676776818, 676777006, 676777050, 676777054, 676777140, 676777158, 676777568, 676777586, 676777626, 676777660, 676777664, 676777708, 676777806, 676777828,
676778026, 676778046, 676778094, 676778172, 676778240, 676778258, 676778294, 676778312, 676778328, 676778376, 676778480, 676778640, 676778736, 676778756, 676778758, 676778898, 676779036, 676779090, 676779146, 676779148, 676779194, 676779226, 676779454, 676779456, 676779502,
676779594, 676779642, 676779818, 676779848, 676780158, 676780358, 676780382, 676780418, 676780474, 676780518, 676780546, 676780704, 676780832, 676780900, 676780958, 676780982, 676781020, 676781024, 676781026, 676781290, 676781328, 676781336, 676781342, 676781436, 676781748,
676781774, 676781834, 676781972, 676782062, 676782206, 676782314, 676782390, 676782436, 676782440, 676782488, 676782550, 676782656, 676782780, 676782858, 676782954, 676783220, 676783254, 676783268, 676783342, 676783500, 676783692, 676783728, 676784068, 676784170, 676784248,
676784272, 676784274, 676784408, 676784474, 676784476, 676784552, 676784556, 676784658, 676784670, 676784714, 676784732, 676784814, 676784818, 676784862, 676784882, 676784900, 676784928, 676784934, 676785086, 676785160, 676785194, 676785200, 676785442, 676785452, 676785454,
676785480, 676785528, 676785556, 676785578, 676785584, 676785650, 676785682, 676785798, 676785844, 676785916, 676785950, 676785952, 676786030, 676786056, 676786100, 676786118, 676786120, 676786336, 676786534, 676786570, 676786586, 676786654, 676786958, 676787126, 676787210,
676787214, 676787270, 676787326, 676787490, 676787614, 676787722, 676787756, 676787768, 676787800, 676787806, 676787822, 676787954, 676788020, 676788164, 676788252, 676788284, 676788330, 676788348, 676788366, 676788386, 676788452, 676788482, 676788548, 676788588, 676788690,
676788766, 676788768, 676788888, 676788934, 676789070, 676789332, 676789366, 676789608, 676789706, 676789816, 676789838, 676789950, 676789952, 676790036, 676790066, 676790084, 676790312, 676790336, 676790570, 676790708, 676790738, 676790768, 676790798, 676790808, 676790810,
676791222, 676791232, 676791234, 676791296, 676791516, 676791530, 676791558, 676791682, 676791838, 676791856, 676791866, 676791896, 676792098, 676792114, 676792372, 676792406, 676792460, 676792508, 676792532, 676792842, 676792980, 676793132, 676793200, 676793246, 676793328,
676793418, 676793436, 676793448, 676793526, 676793562, 676793620, 676793652, 676793704, 676793706, 676793708, 676793734, 676793908, 676793910, 676793928, 676793986, 676793994, 676793996, 676794126, 676794144, 676794330, 676794332, 676794356, 676794488, 676794490, 676794620,
676794650, 676794670, 676794682, 676794710, 676794728, 676794814, 676794826, 676794908, 676794938, 676795040, 676795044
